Protein export - Limnoglobus roseus
KEGG pathway lrs03060
Organism: Limnoglobus roseus (Prokaryotes > Bacteria > Planctomycetota > Limnoglobus)
The steps and any description are KEGG's general ones. This genome's genes are matched to them by orthology.
Class: Genetic Information Processing > Folding, sorting and degradation

[Genes]
  PX52LOC_07058: preprotein translocase subunit SecY [K03076]
  secG (PX52LOC_04231): preprotein translocase subunit SecG [K03075]
  secD (PX52LOC_00999): protein translocase subunit SecD [K12257]
  yajC (PX52LOC_01000): preprotein translocase subunit YajC [K03210]
  yidC (PX52LOC_03918): Membrane protein insertase YidC [K03217]
  PX52LOC_06092: preprotein translocase subunit SecA [K03070; EC 7.4.2.8]
  PX52LOC_07109: preprotein translocase subunit SecA [K03070; EC 7.4.2.8]
  PX52LOC_05167: signal recognition particle protein [K03106; EC 3.6.5.4]
  PX52LOC_07450: signal recognition particle-docking protein FtsY [K03110]
  tatAd (PX52LOC_03160): Sec-independent protein translocase protein TatAd [K03116]
  PX52LOC_02887: preprotein translocase subunit TatC [K03118]
  PX52LOC_03005: signal peptidase II [K03101; EC 3.4.23.36]
